Organism: Pseudonocardia kunmingensis. Proteins placed by automatic annotation (unreviewed entries).

Sub-pathway: ppGpp from GTP
Step 1 of 2: GTP diphosphokinase (EC 2.7.6.5). Genes: FB558_7156 (A0A543D448)
  GTP + ATP = guanosine 3'-diphosphate 5'-triphosphate + AMP [RHEA:22088]

Pathway: ppGpp biosynthesis (purine metabolism) in Pseudonocardia kunmingensis.
